Pbr016134.1 targets
Pyrus bretschneideri, PlantRegMap

Method: promoter motif matches that lie in conserved elements or pass the FunTFBS conservation filter

Targets with a functional binding site (FunTFBS) (41):
Pbr001393.3, Pbr004162.1, Pbr004609.1, Pbr005270.1, Pbr006522.1, Pbr008288.1, Pbr010516.1, Pbr012863.1, Pbr013256.1, Pbr013386.1, Pbr013669.1, Pbr013852.1, Pbr013889.2, Pbr016092.1, Pbr016118.1, Pbr016346.1, Pbr016636.1, Pbr023108.1, Pbr023180.1, Pbr023768.1, Pbr024266.1, Pbr027744.1, Pbr028141.1, Pbr028524.1, Pbr028770.1,
Pbr029110.1, Pbr033308.1, Pbr033539.1, Pbr033969.1, Pbr035477.1, Pbr035478.1, Pbr035550.1, Pbr035968.1, Pbr036218.1, Pbr037256.1, Pbr037296.1, Pbr038318.1, Pbr039204.1, Pbr040488.1, Pbr042138.1, Pbr042486.1

Targets with a motif in a conserved element (114):
Pbr027932.1, Pbr026455.1, Pbr017979.1, Pbr025751.1, Pbr013089.1, Pbr006557.1, Pbr035798.1, Pbr028975.1, Pbr015363.1, Pbr014329.2, Pbr035765.1, Pbr038087.1, Pbr011267.1, Pbr018328.1, Pbr004196.1, Pbr020997.1, Pbr041116.1, Pbr026764.1, Pbr001846.1, Pbr020089.1, Pbr023734.1, Pbr019111.1, Pbr035811.1, Pbr000618.1, Pbr016460.1,
Pbr014413.1, Pbr026787.1, Pbr021230.1, Pbr020229.1, Pbr011410.1, Pbr018943.1, Pbr008000.1, Pbr022581.1, Pbr007378.1, Pbr019045.1, Pbr025173.1, Pbr029749.1, Pbr007868.1, Pbr011154.1, Pbr005212.1, Pbr026597.1, Pbr027904.1, Pbr029239.1, Pbr015590.1, Pbr040425.1, Pbr041936.1, Pbr030999.1, Pbr030986.1, Pbr035462.1, Pbr022574.1,
Pbr042571.1, Pbr008200.1, Pbr028510.1, Pbr014068.1, Pbr031116.1, Pbr032767.1, Pbr039372.1, Pbr042676.1, Pbr018648.1, Pbr006703.1, Pbr008049.2, Pbr028567.1, Pbr042812.1, Pbr029686.2, Pbr005814.1, Pbr034222.1, Pbr001409.1, Pbr021051.1, Pbr009942.1, Pbr000729.1, Pbr000683.1, Pbr003508.1, Pbr022890.1, Pbr025792.1, Pbr035600.1,
Pbr037151.1, Pbr010367.1, Pbr039078.1, Pbr027098.1, Pbr019147.1, Pbr001068.1, Pbr000303.1, Pbr020828.1, Pbr008330.1, Pbr018520.1, Pbr013283.1, Pbr032780.1, Pbr003603.2, Pbr032595.1, Pbr015463.1, Pbr041231.1, Pbr016095.1, Pbr000265.1, Pbr034827.1, Pbr030886.1, Pbr041752.1, Pbr018025.1, Pbr038773.1, Pbr014962.1, Pbr001730.1,
Pbr005436.1, Pbr005448.1, Pbr028325.1, Pbr019085.1, Pbr006705.1, Pbr022849.1, Pbr007779.1, Pbr009091.1, Pbr026946.1, Pbr019133.1, Pbr015536.1, Pbr005179.1, Pbr009988.1, Pbr021431.1
